Organism: Candidatus Pelagisphaera phototrophica, genome GCF_014529625.1 (Verrucomicrobiota); 2 of 11 orthologous groups of one pathway present.

- ThiD, Hydroxymethylpyrimidine/phosphomethylpyrimidine kinase (COG0351; EC 2.7.1.49;EC 2.7.4.7): GA004_RS02305 (WP_283395677.1, 94 aa), GA004_RS15385 (WP_283394765.1, 267 aa)
  4-amino-5-hydroxymethyl-2-methylpyrimidine + ATP = 4-amino-2-methyl-5-(phosphooxymethyl)pyrimidine + ADP + H(+); 4-amino-2-methyl-5-(phosphooxymethyl)pyrimidine + ATP = 4-amino-2-methyl-5-(diphosphooxymethyl)pyrimidine + ADP
- ThiL, Thiamine monophosphate kinase (COG0611; EC 2.7.4.16): GA004_RS09130 (WP_283393546.1, 325 aa)
  thiamine phosphate + ATP = thiamine diphosphate + ADP
Not found in this genome: ThiC (COG0422), ThiS (COG2104), ThiE (COG0352), ThiI (COG0301), ThiG (COG2022), ThiH (COG1060), ThiM (COG2145), ThiN (COG1564), ThiR (COG1992)

Pathway or system: Thiamine biosynthesis.
